One subsystem of EMBL GEMs Desulfotomaculum nigrificans CO 1 SRB, a genome-scale metabolic model of Desulfotomaculum nigrificans CO 1 SRB: 4 reactions and 5 genes.
The model file names no subsystems; reactions are grouped by the subsystem or pathway that their identifiers have in BiGG, VMH, KEGG or MetaCyc, so a group may be only a fragment of its pathway.

reaction | equation | compartment | EC | gene rule | PMID
Methylglyoxal synthase | Dihydroxyacetone phosphate → Methylglyoxal + Phosphate | cytosol | 4.2.3.3 | WP_013809576.1 (can also be spontaneous) | -
Aldose reductase (methylglyoxal) | H+ + Methylglyoxal + NADPH → Acetol + NADP+ | cytosol | 1.1.1.- | WP_013810630.1 | -
Lactoylglutathione lyase | Reduced glutathione + Methylglyoxal → (R)-S-Lactoylglutathione | cytosol | 4.4.1.5 | WP_003545149.1 | -
Hydroxyacylglutathione hydrolase | H2O + (R)-S-Lactoylglutathione → Reduced glutathione + H+ + D-Lactate | cytosol | 3.1.2.6 | WP_003541861.1 or WP_013810018.1 | -

Genes: WP_013810630.1, WP_003541861.1, WP_013810018.1, WP_003545149.1, WP_013809576.1

Subsystem: Methylglyoxal Metabolism